# Ubiquinone and other terpenoid-quinone biosynthesis - Nocardia yamanashiensis
KEGG pathway nya00130
Organism: Nocardia yamanashiensis (Prokaryotes > Bacteria > Actinomycetota > Nocardia)
Projected from a reference pathway through KEGG orthologs, so not all of it need apply to this organism.
Class: Metabolism > Metabolism of cofactors and vitamins

[Menaquinone biosynthesis, chorismate (+ polyprenyl-PP) => menaquinol (module M00116, partly present)]
1. Chorismate <=> Isochorismate (R01717, EC 5.4.4.2). Catalysed by isochorismate synthase: LTV02_19725, LTV02_20190, LTV02_32800.
2. Isochorismate => 2-Succinyl-5-enolpyruvyl-6-hydroxy-3-cyclohexene-1-carboxylate. Isochorismate + 2-Oxoglutarate <=> 2-Succinyl-5-enolpyruvyl-6-hydroxy-3-cyclohexene-1-carboxylate + CO2 (R08165, EC 2.2.1.9). Catalysed by 2-succinyl-5-enolpyruvyl-6-hydroxy-3-cyclohexene-1-carboxylate synthase: menD (LTV02_20200), menD (LTV02_24415).
3. 2-Succinyl-5-enolpyruvyl-6-hydroxy-3-cyclohexene-1-carboxylate => (1R,6R)-6-Hydroxy-2-succinylcyclohexa-2,4-diene-1-carboxylate. Reaction R08166. No gene is listed for this step.
4. (1R,6R)-6-Hydroxy-2-succinylcyclohexa-2,4-diene-1-carboxylate => 2-Succinylbenzoate. 2-Succinylbenzoate + H2O <=> (1R,6R)-6-Hydroxy-2-succinylcyclohexa-2,4-diene-1-carboxylate (R04031, EC 4.2.1.113). Catalysed by o-succinylbenzoate synthase: LTV02_32400.
5. 2-Succinylbenzoate => 2-Succinylbenzoyl-CoA. ATP + 2-Succinylbenzoate + CoA <=> AMP + Diphosphate + 2-Succinylbenzoyl-CoA (R04030, EC 6.2.1.26). Catalysed by o-succinylbenzoate---CoA ligase: LTV02_20195, menE (LTV02_24455).
6. 2-Succinylbenzoyl-CoA <=> 1,4-Dihydroxy-2-naphthoyl-CoA. 2-Succinylbenzoyl-CoA <=> 1,4-Dihydroxy-2-naphthoyl-CoA + H2O (R07263, EC 4.1.3.36). Catalysed by naphthoate synthase: LTV02_24430.
7. 1,4-Dihydroxy-2-naphthoyl-CoA => 1,4-Dihydroxy-2-naphthoate. 1,4-Dihydroxy-2-naphthoyl-CoA + H2O <=> 1,4-Dihydroxy-2-naphthoate + CoA (R07262, EC 3.1.2.28). Catalysed by 1,4-dihydroxy-2-naphthoyl-CoA hydrolase: LTV02_14110.
8. 1,4-Dihydroxy-2-naphthoate + all-trans-Polyprenyl diphosphate => Demethylmenaquinol. all-trans-Polyprenyl diphosphate + 1,4-Dihydroxy-2-naphthoate <=> Demethylmenaquinol + Diphosphate + CO2 (R10757, EC 2.5.1.74). Catalysed by 1,4-dihydroxy-2-naphthoate polyprenyltransferase: LTV02_24500.
9. Demethylmenaquinol => Menaquinol. Demethylmenaquinol + S-Adenosyl-L-methionine <=> Menaquinol + S-Adenosyl-L-homocysteine (R09736, EC 2.1.1.163). Catalysed by demethylmenaquinone methyltransferase / 2-methoxy-6-polyprenyl-1,4-benzoquinol methylase: LTV02_24380.

[Further reactions]
  2-Methoxy-6-all-trans-polyprenyl-1,4-benzoquinol => 5-Methoxy-2-methyl-3-(all-trans-polyprenyl)benzene-1,4-diol. S-Adenosyl-L-methionine + 2-Methoxy-6-all-trans-polyprenyl-1,4-benzoquinol <=> S-Adenosyl-L-homocysteine + 5-Methoxy-2-methyl-3-(all-trans-polyprenyl)benzene-1,4-diol (R09737, EC 2.1.1.201). Catalysed by demethylmenaquinone methyltransferase / 2-methoxy-6-polyprenyl-1,4-benzoquinol methylase: LTV02_24380.
  Phylloquinone => Phylloquinol. Phylloquinone + NADH + H+ <=> Phylloquinol + NAD+ (R03816, EC 1.6.5.2). Catalysed by NAD(P)H dehydrogenase (quinone): wrbA (LTV02_23045); NAD(P)H dehydrogenase (quinone): LTV02_25155.
  Menaquinone => Menaquinol. Menaquinone + H+ + NADH <=> Menaquinol + NAD+ (R02964, EC 1.6.5.2). Catalysed by NAD(P)H dehydrogenase (quinone): wrbA; NAD(P)H dehydrogenase (quinone): LTV02_25155.
  3-(4-Hydroxyphenyl)pyruvate => Homogentisate. 3-(4-Hydroxyphenyl)pyruvate + Oxygen <=> Homogentisate + CO2 (R02521, EC 1.13.11.27). Catalysed by 4-hydroxyphenylpyruvate dioxygenase: hppD (LTV02_24005).
  2-Polyprenyl-6-methoxy-1,4-benzoquinone + S-Adenosyl-L-methionine <=> 2-Polyprenyl-3-methyl-6-methoxy-1,4-benzoquinone + S-Adenosyl-L-homocysteine (R08774). Catalysed by demethylmenaquinone methyltransferase / 2-methoxy-6-polyprenyl-1,4-benzoquinol methylase: LTV02_24380.
